Lysine biosynthesis in Fluoribacter dumoffii Tex-KL

Genome GCF_000236145.1 (Gammaproteobacteria); 10 of 12 orthologous groups present.

- MetL1, Aspartate kinase (COG0527; EC 2.7.2.4): KQQ_RS06205 (WP_010653345.1, 853 aa)
- Asd, Aspartate-semialdehyde dehydrogenase (COG0136; EC 1.2.1.11): KQQ_RS02955 (WP_010652726.1, 340 aa)
- DapA, 4-hydroxy-tetrahydrodipicolinate synthase (COG0329; EC 4.3.3.7): KQQ_RS03245 (WP_010652777.1, 290 aa)
- DapB, 4-hydroxy-tetrahydrodipicolinate reductase (COG0289; EC 1.17.1.8): KQQ_RS15860 (WP_010655163.1, 243 aa)
- DapD, Tetrahydrodipicolinate N-succinyltransferase (COG2171; EC 2.3.1.117): KQQ_RS04885 (WP_010653094.1, 273 aa)
- DapF, Diaminopimelate epimerase (COG0253; EC 5.1.1.7): KQQ_RS13865 (WP_010654796.1, 276 aa)
- LysA, Diaminopimelate decarboxylase (COG0019; EC 4.1.1.20): KQQ_RS06205 (WP_010653345.1, 853 aa)
- LysX, LysW-2-aminoadipate ligase (COG0189; EC 6.3.2.43): KQQ_RS06020 (WP_010653308.1, 316 aa), KQQ_RS13555 (WP_010654736.1, 302 aa), KQQ_RS16195 (WP_010655229.1, 317 aa)
- Lys2b, 2-aminoadipate reductase (COG3320; EC 1.2.1.31): KQQ_RS02115 (WP_010652566.1, 1065 aa)
- Saccharopine reductase, EC 1.5.1.10 (COG1748): KQQ_RS06770 (WP_010653457.1, 362 aa), KQQ_RS17370 (WP_050801617.1, 249 aa)
Not found in this genome: AbgB (COG1473), ARO8 (COG1167)
